Organism: Bos taurus. Proteins placed by automatic annotation (unreviewed entries).

Member: protein-synthesizing GTPase (EC 3.6.5.3). Genes: GFM1 (E1BEJ3)
  GTP + H2O = GDP + phosphate + H(+) [RHEA:19669]

Pathway: polypeptide chain elongation (protein biosynthesis) in Bos taurus.
